Organism: Dioscorea dumetorum
Source: MapMan bin assignment (PLAZA 5.0)

Subgroup 1 (66):
DDU421G0102, DDU843G0015, DDU506G0098, DDU115G0004, DDU550G0199, DDU784G0003, DDU879G0234, DDU556G1117, DDU523G0001, DDU324G0048, DDU689G0382, DDU879G0272, DDU059G0380, DDU002G0198, DDU906G0001, DDU775G0342, DDU612G0004, DDU739G0260, DDU512G0207, DDU256G0715, DDU658G0003, DDU469G0151, DDU550G0462, DDU637G0096, DDU743G0177,
DDU779G0015, DDU792G0002, DDU479G0228, DDU739G0042, DDU424G0018, DDU556G0629, DDU242G0030, DDU556G0785, DDU145G0013, DDU272G0310, DDU163G0003, DDU694G0006, DDU556G0791, DDU161G0010, DDU082G0017, DDU165G0015, DDU556G0576, DDU256G0020, DDU509G0270, DDU482G0126, DDU883G0003, DDU693G0488, DDU874G0011, DDU036G0011, DDU272G0420,
DDU801G0246, DDU879G0123, DDU556G0173, DDU556G0006, DDU524G0092, DDU889G0017, DDU556G0076, DDU469G0385, DDU314G0050, DDU072G0008, DDU407G0064, DDU903G0015, DDU473G0038, DDU879G0328, DDU273G0029, DDU147G0002

Subgroup 2 (6):
DDU059G0322 DDU820G0007 DDU820G0009 DDU851G0004 DDU879G0210 DDU879G0539

Subgroup 3 (4):
DDU521G0068, DDU658G0003, DDU587G0008, DDU556G1117

TGA activity (17):
DDU565G0194, DDU256G0200, DDU274G0005, DDU524G0366, DDU049G0002, DDU907G0003, DDU090G0001, DDU477G0072, DDU256G0751, DDU888G0037, DDU440G0013, DDU564G0009, DDU904G0007, DDU033G0018, DDU524G0214, DDU556G1298, DDU412G0013

MapMan bin: RNA biosynthesis > transcriptional regulation > bZIP  transcription factor superfamily
Identifier: 15.5.4
Parent bin: RNA biosynthesis > transcriptional regulation
Child terms with annotated genes: RNA biosynthesis > transcriptional regulation > bZIP  transcription factor superfamily > transcription factor (bZIP) (66); RNA biosynthesis > transcriptional regulation > bZIP  transcription factor superfamily > transcription factor (DOG) (6); RNA biosynthesis > transcriptional regulation > bZIP  transcription factor superfamily > transcription factor (HY5) (4); RNA biosynthesis > transcriptional regulation > bZIP  transcription factor superfamily > TGA transcription factor activity (17)
